Organism: Oryza sativa ssp. indica
Source: MapMan bin assignment (PLAZA 5.0)

Genes assigned to this bin (1):
- OsR498G0815757200.01

MapMan bin: Vesicle trafficking > exocytic trafficking > Exocyst complex > component SEC8
Identifier: 22.5.1.5
Parent bin: Vesicle trafficking > exocytic trafficking > Exocyst complex
